A KEGG organism pathway
Organism: Geobacillus thermocatenulatus (Prokaryotes > Bacteria > Bacilli > Geobacillus)
Derived from the reference map by orthology, which does not show that the pathway is active here.

[Reaction sequence 1]
(1) 5-(2-Hydroxyethyl)-4-methylthiazole => 4-Methyl-5-(2-phosphooxyethyl)thiazole. ATP + 5-(2-Hydroxyethyl)-4-methylthiazole <=> ADP + 4-Methyl-5-(2-phosphooxyethyl)thiazole (R04448, EC 2.7.1.50). Catalysed by hydroxyethylthiazole kinase: GT3921_11840.
(2) New starting compound: 4-Amino-5-hydroxymethyl-2-methylpyrimidine => 4-Amino-2-methyl-5-(phosphooxymethyl)pyrimidine. ATP + 4-Amino-5-hydroxymethyl-2-methylpyrimidine <=> ADP + 4-Amino-2-methyl-5-(phosphooxymethyl)pyrimidine (R03471, EC 2.7.1.49). Catalysed by hydroxymethylpyrimidine/phosphomethylpyrimidine kinase: GT3921_11835.
(3) 4-Amino-2-methyl-5-(phosphooxymethyl)pyrimidine => 4-Amino-5-hydroxymethyl-2-methylpyrimidine diphosphate. ATP + 4-Amino-2-methyl-5-(phosphooxymethyl)pyrimidine <=> ADP + 4-Amino-5-hydroxymethyl-2-methylpyrimidine diphosphate (R04509, EC 2.7.4.7). Catalysed by hydroxymethylpyrimidine/phosphomethylpyrimidine kinase: GT3921_11835.
(4) 4-Amino-5-hydroxymethyl-2-methylpyrimidine diphosphate + 4-Methyl-5-(2-phosphooxyethyl)thiazole => Thiamin monophosphate. 4-Amino-5-hydroxymethyl-2-methylpyrimidine diphosphate + 4-Methyl-5-(2-phosphooxyethyl)thiazole <=> Diphosphate + Thiamin monophosphate (R03223, EC 2.5.1.3). Catalysed by thiamine-phosphate pyrophosphorylase: GT3921_11830.

[Reaction sequence 2 (genes listed for only part of it)]
(1) Sulfur-carrier protein => Adenylyl-[sulfur-carrier protein]. Sulfur-carrier protein + ATP <=> Adenylyl-[sulfur-carrier protein] + Diphosphate (R07459, EC 2.7.7.73). Catalysed by sulfur carrier protein ThiS adenylyltransferase: GT3921_16465.
(2) Adenylyl-[sulfur-carrier protein] => Thiocarboxy-[sulfur-carrier protein]. [Enzyme]-S-sulfanylcysteine + Adenylyl-[sulfur-carrier protein] + Reduced acceptor <=> AMP + Thiocarboxy-[sulfur-carrier protein] + [Enzyme]-cysteine + Acceptor (R07461, EC 2.8.1.4). Catalysed by tRNA uracil 4-sulfurtransferase: GT3921_05460.
(3) New starting compound: Glycine => Iminoglycine. Glycine + Oxygen <=> Iminoglycine + Hydrogen peroxide (R07463, EC 1.4.3.19). Catalysed by glycine oxidase: GT3921_16480.
(4) 1-Deoxy-D-xylulose 5-phosphate + Iminoglycine + Thiocarboxy-[sulfur-carrier protein] => 2-[(2R,5Z)-2-Carboxy-4-methylthiazol-5(2H)-ylidene]ethyl phosphate. 1-Deoxy-D-xylulose 5-phosphate + Iminoglycine + Thiocarboxy-[sulfur-carrier protein] <=> 2-[(2R,5Z)-2-Carboxy-4-methylthiazol-5(2H)-ylidene]ethyl phosphate + Sulfur-carrier protein + 2 H2O (R10247, EC 2.8.1.10). Catalysed by thiazole synthase: GT3921_16470.
(5) 2-[(2R,5Z)-2-Carboxy-4-methylthiazol-5(2H)-ylidene]ethyl phosphate <=> 2-(2-Carboxy-4-methylthiazol-5-yl)ethyl phosphate (R09977, EC 5.3.99.10). Catalysed by thiazole tautomerase (transcriptional regulator TenI): GT3921_16485.
(6) New starting compound: Aminoimidazole ribotide => 4-Amino-2-methyl-5-(phosphooxymethyl)pyrimidine. Aminoimidazole ribotide + S-Adenosyl-L-methionine <=> 4-Amino-2-methyl-5-(phosphooxymethyl)pyrimidine + 5'-Deoxyadenosine + L-Methionine + Formate + CO (R03472, EC 4.1.99.17). Catalysed by phosphomethylpyrimidine synthase: GT3921_17350.
(7) 4-Amino-2-methyl-5-(phosphooxymethyl)pyrimidine => 4-Amino-5-hydroxymethyl-2-methylpyrimidine diphosphate. Reaction R04509 (GT3921_11835), as in step 3 of reaction sequence 1.
(8) 4-Amino-5-hydroxymethyl-2-methylpyrimidine diphosphate + 2-(2-Carboxy-4-methylthiazol-5-yl)ethyl phosphate => Thiamin monophosphate. 4-Amino-5-hydroxymethyl-2-methylpyrimidine diphosphate + 2-(2-Carboxy-4-methylthiazol-5-yl)ethyl phosphate <=> Thiamin monophosphate + Diphosphate + CO2 (R10712, EC 2.5.1.3). Catalysed by thiamine-phosphate pyrophosphorylase: GT3921_11830.
(9) Thiamin monophosphate => Thiamin diphosphate. Reaction R00617. No gene is listed for this step.

[Further reactions]
Thiamin monophosphate => Thiamine. Thiamin monophosphate + H2O <=> Thiamine + Orthophosphate (R02135, EC 3.1.3.1, 3.1.3.100). Catalysed by alkaline phosphatase: GT3921_05920; ribosome biogenesis GTPase / thiamine phosphate phosphatase: GT3921_13635.
Thiamine => Thiamin diphosphate. ATP + Thiamine <=> AMP + Thiamin diphosphate (R00619, EC 2.7.6.2). Catalysed by thiamine pyrophosphokinase: GT3921_13625.
Thiamin diphosphate => Thiamin monophosphate. Thiamin diphosphate + H2O <=> Thiamin monophosphate + Orthophosphate (R00615, EC 3.6.1.-). Catalysed by ribosome biogenesis GTPase / thiamine phosphate phosphatase: GT3921_13635.
Thiamin diphosphate => Thiamin triphosphate. Thiamin diphosphate + ADP <=> Thiamin triphosphate + AMP (R11319, EC 2.7.4.3). Catalysed by adenylate kinase: GT3921_00695.
Thiamine => 4-Amino-5-hydroxymethyl-2-methylpyrimidine + 5-(2-Hydroxyethyl)-4-methylthiazole. Thiamine + H2O <=> 4-Amino-5-hydroxymethyl-2-methylpyrimidine + 5-(2-Hydroxyethyl)-4-methylthiazole + H+ (R02133, EC 3.5.99.2). Catalysed by thiaminase (transcriptional activator TenA): GT3921_16505.
4-Amino-5-aminomethyl-2-methylpyrimidine => 4-Amino-5-hydroxymethyl-2-methylpyrimidine. 4-Amino-5-aminomethyl-2-methylpyrimidine + H2O <=> 4-Amino-5-hydroxymethyl-2-methylpyrimidine + Ammonia (R09993, EC 3.5.99.2). Catalysed by thiaminase (transcriptional activator TenA): GT3921_16505.
D-Glyceraldehyde 3-phosphate + Pyruvate => 1-Deoxy-D-xylulose 5-phosphate. Pyruvate + D-Glyceraldehyde 3-phosphate <=> 1-Deoxy-D-xylulose 5-phosphate + CO2 (R05636, EC 2.2.1.7). Catalysed by 1-deoxy-D-xylulose-5-phosphate synthase: GT3921_07515.
[Enzyme]-cysteine + L-Cysteine => [Enzyme]-S-sulfanylcysteine. [Enzyme]-cysteine + L-Cysteine <=> [Enzyme]-S-sulfanylcysteine + L-Alanine (R07460, EC 2.8.1.7). Catalysed by cysteine desulfurase: GT3921_05455, GT3921_06440, GT3921_06630.

The pathway described above: Thiamine metabolism - Geobacillus thermocatenulatus
KEGG pathway gtm00730
Class: Metabolism > Metabolism of cofactors and vitamins

[Modules complete in this genome]
Thiamine salvage pathway, HMP/HET => TMP (M00899)
